Lysine biosynthesis in Succinivibrio dextrinosolvens ASCUSBF53

Genome GCF_016747875.1 (Gammaproteobacteria); 10 of 12 orthologous groups present.

- MetL1, Aspartate kinase (COG0527; EC 2.7.2.4): JKJ12_RS05185 (WP_202108990.1, 820 aa), JKJ12_RS08300 (WP_078928795.1, 451 aa)
- Asd, Aspartate-semialdehyde dehydrogenase (COG0136; EC 1.2.1.11): JKJ12_RS07740 (WP_202107880.1, 334 aa), JKJ12_RS11170 (WP_202108297.1, 370 aa)
- DapA, 4-hydroxy-tetrahydrodipicolinate synthase (COG0329; EC 4.3.3.7): JKJ12_RS01985 (WP_202108582.1, 297 aa), JKJ12_RS10370 (WP_202108201.1, 292 aa), JKJ12_RS11460 (WP_202108337.1, 292 aa)
- DapB, 4-hydroxy-tetrahydrodipicolinate reductase (COG0289; EC 1.17.1.8): JKJ12_RS10015 (WP_202108169.1, 258 aa)
- DapD, Tetrahydrodipicolinate N-succinyltransferase (COG2171; EC 2.3.1.117): JKJ12_RS11115 (WP_202108286.1, 207 aa)
- AbgB, N-acetyldiaminopimelate deacetylase (COG1473; EC 3.5.1.47): JKJ12_RS06925 (WP_202107785.1, 375 aa)
- DapF, Diaminopimelate epimerase (COG0253; EC 5.1.1.7): JKJ12_RS02275 (WP_202108618.1, 289 aa), JKJ12_RS02340 (WP_202108629.1, 278 aa)
- LysA, Diaminopimelate decarboxylase (COG0019; EC 4.1.1.20): JKJ12_RS02335 (WP_202108628.1, 415 aa)
- ARO8, 2-aminoadipate aminotransferase (COG1167; EC 2.6.1.39): JKJ12_RS04725 (WP_202108920.1, 494 aa), JKJ12_RS04800 (WP_202108933.1, 463 aa)
- LysX, LysW-2-aminoadipate ligase (COG0189; EC 6.3.2.43): JKJ12_RS07080 (WP_031492854.1, 331 aa)
Not found in this genome: Lys2b (COG3320), Saccharopine reductase (COG1748)
